Ribosome - Acidiphilium multivorum
KEGG pathway amv03010
Organism: Acidiphilium multivorum (Prokaryotes > Bacteria > Alphaproteobacteria > Acidiphilium)
Genes are placed on KEGG's reference pathway by orthology. The organism may not use every step.
Only part of this genome's gene assignments is listed here.
Class: Genetic Information Processing > Translation

[Genes]
  rplA (ACMV_21990): large subunit ribosomal protein L1 [K02863]
  rplJ (ACMV_21980): large subunit ribosomal protein L10 [K02864]
  rplK (ACMV_22000): large subunit ribosomal protein L11 [K02867]
  rplM (ACMV_25050): large subunit ribosomal protein L13 [K02871]
  rplN (ACMV_21800): large subunit ribosomal protein L14 [K02874]
  rplO (ACMV_21710): large subunit ribosomal protein L15 [K02876]
  rplP (ACMV_21830): large subunit ribosomal protein L16 [K02878]
  rplQ (ACMV_21650): large subunit ribosomal protein L17 [K02879]
  rplR (ACMV_21740): large subunit ribosomal protein L18 [K02881]
  rplS (ACMV_23950): large subunit ribosomal protein L19 [K02884]
  rplB (ACMV_21870): large subunit ribosomal protein L2 [K02886]
  rplT (ACMV_32620): large subunit ribosomal protein L20 [K02887]
  rplU (ACMV_02570): large subunit ribosomal protein L21 [K02888]
  rplV (ACMV_21850): large subunit ribosomal protein L22 [K02890]
  rplW (ACMV_21880): large subunit ribosomal protein L23 [K02892]
  rplX (ACMV_21790): large subunit ribosomal protein L24 [K02895]
  rplY (ACMV_17180): large subunit ribosomal protein L25 [K02897]
  rpmA (ACMV_02580): large subunit ribosomal protein L27 [K02899]
  rpmB (ACMV_30310): large subunit ribosomal protein L28 [K02902]
  rpmC (ACMV_21820): large subunit ribosomal protein L29 [K02904]
  rplC (ACMV_21900): large subunit ribosomal protein L3 [K02906]
  rpmD (ACMV_21720): large subunit ribosomal protein L30 [K02907]
  rpmE (ACMV_29590): large subunit ribosomal protein L31 [K02909]
  rpmF (ACMV_02980): large subunit ribosomal protein L32 [K02911]
  rpmG (ACMV_00390): large subunit ribosomal protein L33 [K02913]
  rpmH (ACMV_23830): large subunit ribosomal protein L34 [K02914]
  rpmI (ACMV_32610): large subunit ribosomal protein L35 [K02916]
  rpmJ (ACMV_28750): large subunit ribosomal protein L36 [K02919]
  rplD (ACMV_21890): large subunit ribosomal protein L4 [K02926]
  rplE (ACMV_21780): large subunit ribosomal protein L5 [K02931]
  rplF (ACMV_21750): large subunit ribosomal protein L6 [K02933]
  rplL (ACMV_21970): large subunit ribosomal protein L7/L12 [K02935]
  rplI (ACMV_15550): large subunit ribosomal protein L9 [K02939]
  rpsA (ACMV_11180): small subunit ribosomal protein S1 [K02945]
  rpsJ (ACMV_21910): small subunit ribosomal protein S10 [K02946]
  rpsK (ACMV_21670): small subunit ribosomal protein S11 [K02948]
  rpsL (ACMV_21940): small subunit ribosomal protein S12 [K02950]
  rpsM (ACMV_21680): small subunit ribosomal protein S13 [K02952]
  rpsN (ACMV_21770): small subunit ribosomal protein S14 [K02954]
  rpsO (ACMV_05370): small subunit ribosomal protein S15 [K02956]
  rpsP (ACMV_23980): small subunit ribosomal protein S16 [K02959]
  rpsQ (ACMV_21810): small subunit ribosomal protein S17 [K02961]
  rpsR (ACMV_15560): small subunit ribosomal protein S18 [K02963]
  rpsS (ACMV_21860): small subunit ribosomal protein S19 [K02965]
  rpsB (ACMV_17380): small subunit ribosomal protein S2 [K02967]
  rpsT (ACMV_34490): small subunit ribosomal protein S20 [K02968]
  rpsU (ACMV_04640): small subunit ribosomal protein S21 [K02970]
  rpsC (ACMV_21840): small subunit ribosomal protein S3 [K02982]
  rpsD (ACMV_12050): small subunit ribosomal protein S4 [K02986]
  rpsE (ACMV_21730): small subunit ribosomal protein S5 [K02988]
  rpsF (ACMV_15570): small subunit ribosomal protein S6 [K02990]
  rpsG (ACMV_21930): small subunit ribosomal protein S7 [K02992]
  rpsH (ACMV_21760): small subunit ribosomal protein S8 [K02994]
  rpsI (ACMV_25040): small subunit ribosomal protein S9 [K02996]
